MapMan bin: Phytohormone action > jasmonic acid > conjugation and degradation
Species: Miscanthus sinensis
Database: MapMan bin assignment (PLAZA 5.0)
Identifier: 11.7.3
Parent bin: Phytohormone action > jasmonic acid
Child terms with annotated genes: Phytohormone action > jasmonic acid > conjugation and degradation > jasmonoyl-amino acid synthetase (JAR1) (6); Phytohormone action > jasmonic acid > conjugation and degradation > jasmonoyl-amino acid carboxylase (7); Phytohormone action > jasmonic acid > conjugation and degradation > jasmonoyl-amino acid hydroxylase (2)

Phytohormone action > jasmonic acid > conjugation and degradation > jasmonoyl-amino acid synthetase (JAR1) (6):
- Misin05G018300
- Misin05G018400
- Misin06G008400
- Misin16G258700
- Misin17G258900
- MisinT476400

Phytohormone action > jasmonic acid > conjugation and degradation > jasmonoyl-amino acid carboxylase (7):
- Misin05G331500
- Misin06G328600
- Misin10G021200
- Misin13G132500
- Misin14G037800
- Misin15G048800
- Misin16G151000

Phytohormone action > jasmonic acid > conjugation and degradation > jasmonoyl-amino acid hydroxylase (2):
Misin09G120300, Misin10G093700
